CRISPR-Cas system in Halogeometricum borinquense DSM 11551

Genome GCF_000172995.2 (Euryarchaeota); 2 of 46 orthologous groups present.

- Cas4, CRISPR/Cas system-associated exonuclease Cas4, RecB family (COG1468): HBOR_RS14185 (WP_006055028.1, 222 aa)
- Csa3, CRISPR-associated protein Csa3, CARF domain (COG3415): HBOR_RS18570 (WP_006055798.1, 140 aa)
Not found in this genome: Cas3 (COG1203), Csm5 (COG1332), Cmr4 (COG1336), Csm3 (COG1337), Cas2 (COG1343), Cas10 (COG1353), Cmr1 (COG1367), Csm2 (COG1421), Csx1 (COG1517), Cas1 (COG1518), Csm4 (COG1567), Cas6 (COG1583), Cmr6 (COG1604), Cas5 (COG1688), Cmr3 (COG1769), Cas7 (COG1857), Cas3 (COG2254), Cmr5 (COG3337), Cas9 (COG3513), Cas7 (COG3649), Csm6 (COG4006), Cas4 (COG4343), Cas6a (COG5551), Cas10d (COG5930), Cas12a (COG5931), Cas3f (COG5932), Cas5f (COG5933), Cas6e (COG5934), Cas6f (COG5935), Cas7f (COG5936), Cas8a4 (COG5937), Cas8b1 (COG5938), Cas8b2 (COG5939), Cas8b3 (COG5940), Cas8c (COG5941), Cas8e (COG5942), Cas8f (COG5943), Cas8g1 (COG5944), Csb1gr7 (COG5945), Csb5gr5 (COG5946), Csc1gr5 (COG5947), Csc2gr7 (COG5948), Cse2gr11 (COG5949), Csx10gr5 (COG5950)
